A KEGG organism pathway
Organism: Cynoglossus semilaevis (tongue sole) (Eukaryotes > Animals > Fishes > other Teleostei)
Derived from the reference map by orthology, which does not show that the pathway is active here.

Interactions and regulation (reference wiring, genes placed by orthology)
stk36 inhibits sufu.
grk4 group (grk4, grk6, 103389663 [GRK4_5_6], 103396909 [GRK4_5_6], 103398033 [GRK4_5_6], 103398938 [GRK4_5_6]) activates smo by phosphorylation.
prkacba/prkacaa/prkacbb activates smo by phosphorylation.
csnk1a1 group (csnk1a1, csnk1g2b, csnk1g1, csnk1e) activates smo by phosphorylation.

Genes
gsk3ba (103392124): glycogen synthase kinase-3 beta [K03083; EC 2.7.11.26]
skp1 (103394863): S-phase kinase-associated protein 1 [K03094]
cul1 (103377187): cullin-1 [K03347]
fbxw11a (103390898): F-box/WD repeat-containing protein 11 [K03362]
rbx1 (103393328): E3 ubiquitin-protein ligase RBX1 [K03868; EC 2.3.2.32]
cul3b (103378558): cullin-3 [K03869]
103384272: cullin-3-like [K03869]
103389006: cullin-3-like [K03869]
103393514: cullin-3-like [K03869]
prkacba (103392208): cAMP-dependent protein kinase catalytic subunit beta isoform X1 [K04345; EC 2.7.11.11]
prkacaa (103392719): cAMP-dependent protein kinase catalytic subunit alpha isoform X1 [K04345; EC 2.7.11.11]
prkacbb (103396312): cAMP-dependent protein kinase catalytic subunit beta isoform X1 [K04345; EC 2.7.11.11]
bmp4 (103378831): bone morphogenetic protein 4 [K04662]
smurf2 (103383976): E3 ubiquitin-protein ligase SMURF2 isoform X1 [K04678; EC 2.3.2.26]
smurf1 (103393300): E3 ubiquitin-protein ligase SMURF1 isoform X1 [K04678; EC 2.3.2.26]
103393707: E3 ubiquitin-protein ligase SMURF2 isoform X1 [K04678; EC 2.3.2.26]
smo (103382809): smoothened [K06226]
stk36 (103395330): serine/threonine-protein kinase 36 [K06228; EC 2.7.11.1]
sufu (103387373): suppressor of fused [K06229]
grk4 (103384199): G protein-coupled receptor kinase 4 isoform X1 [K08291; EC 2.7.11.16]
103389663: G protein-coupled receptor kinase 5-like [K08291; EC 2.7.11.16]
grk6 (103395602): G protein-coupled receptor kinase 6 [K08291; EC 2.7.11.16]
103396909: G protein-coupled receptor kinase 5-like [K08291; EC 2.7.11.16]
103398033: G protein-coupled receptor kinase 5-like [K08291; EC 2.7.11.16]
103398938: G protein-coupled receptor kinase 5-like [K08291; EC 2.7.11.16]
csnk1a1 (103391433): casein kinase I isoform X1 [K08957; EC 2.7.11.1]
csnk1g2b (103394965): casein kinase I isoform X1 [K08958; EC 2.7.11.1]
csnk1g1 (103398434): casein kinase I isoform X4 [K08958; EC 2.7.11.1]
csnk1e (103382085): casein kinase I-like [K08960; EC 2.7.11.1]
csnk1e (103393353): casein kinase I [K08960; EC 2.7.11.1]
en2a (103377528): homeobox protein engrailed-2 [K09319]
en1b (103389676): homeobox protein engrailed-1 [K09319]
103381399: speckle-type POZ protein [K10523]
spopla (103392317): speckle-type POZ protein-like [K10523]
hhat (103387003): protein-cysteine N-palmitoyltransferase HHAT [K24678; EC 2.3.1.-]
disp1 (103398498): protein dispatched homolog 1 [K24680]

Name of this pathway: Hedgehog signaling pathway - fly - Cynoglossus semilaevis (tongue sole)
KEGG pathway csem04341
Class: Environmental Information Processing > Signal transduction

Hedgehog (Hh) signaling plays essential roles in embryonic development and adult tissue homeostasis. It is first elucidated by genetic studies in Drosophila and the core of the Hh signaling pathway is conserved in evolution. The Hh signaling components include an important complex composed of Cos2, Fu, SuFu and Ci. In the absence of Hh, Ptc inhibits Smo and the complex promotes the formation of the Ci's repressor form CiR. In the presentation of Hh, binding Hh to Ptc relieves Smo repression, which results in Ci's activation and then the increased transcription of Hh target genes in the nucleus.
